L-alanine degradation via dehydrogenase pathway in Mycobacterium vicinigordonae

Class: Amino-acid degradation. Proteins placed by automatic annotation (unreviewed entries).

Sub-pathway: NH(3) and pyruvate from L-alanine
Step 1 of 1: alanine dehydrogenase (EC 1.4.1.1). Genes: ald (H0P51_10705, A0A7D6E8Z4)
  L-alanine + NAD(+) + H2O = pyruvate + NH4(+) + NADH + H(+) [RHEA:18405]
